Pathway: Protein export - Phocoenobacter atlanticus
KEGG pathway patl03060
Organism: Phocoenobacter atlanticus (Prokaryotes > Bacteria > other Gammaproteobacteria > Phocoenobacter)
The steps and any description are KEGG's general ones. This genome's genes are matched to them by orthology.
Class: Genetic Information Processing > Folding, sorting and degradation

[Genes]
* secY (KGI96_08690): preprotein translocase subunit SecY [K03076]
* secE (KGI96_09730): preprotein translocase subunit SecE [K03073]
* secG (KGI96_04425): preprotein translocase subunit SecG [K03075]
* secD (KGI96_00515): protein translocase subunit SecD [K03072]
* secF (KGI96_00520): protein translocase subunit SecF [K03074]
* yajC (KGI96_00510): preprotein translocase subunit YajC [K03210]
* yidC (KGI96_09400): membrane protein insertase YidC [K03217]
* secA (KGI96_08500): preprotein translocase subunit SecA [K03070; EC 7.4.2.8]
* secB (KGI96_05910): protein-export chaperone SecB [K03071]
* ffh (KGI96_05120): signal recognition particle protein [K03106; EC 3.6.5.4]
* ffs (KGI96_01245): signal recognition particle sRNA small type [K01983]
* ftsY (KGI96_10870): signal recognition particle-docking protein FtsY [K03110]
* KGI96_00475: ArsA family ATPase [K01551; EC 7.3.2.7, 7.3.-.-]
* tatA (KGI96_02650): twin-arginine translocase TatA/TatE family subunit [K03116]
* tatA (KGI96_08380): twin-arginine translocase TatA/TatE family subunit [K03116]
* tatB (KGI96_08375): Sec-independent protein translocase subunit TatB [K03117]
* tatC (KGI96_08370): twin-arginine translocase subunit TatC [K03118]
* lepB (KGI96_02435): signal peptidase I [K03100; EC 3.4.21.89]
* lspA (KGI96_07550): signal peptidase II [K03101; EC 3.4.23.36]
